AMP biosynthesis via de novo pathway in Treponema peruense

Class: Purine metabolism. Proteins placed by automatic annotation (unreviewed entries).

Sub-pathway: AMP from IMP
Step 1 of 2: adenylosuccinate synthase (EC 6.3.4.4). Genes: purA (IWA51_10120, A0A7T3V4R9)
  IMP + L-aspartate + GTP = N(6)-(1,2-dicarboxyethyl)-AMP + GDP + phosphate + 2 H(+) [RHEA:15753]
